# Virion - Hepatitis viruses - Strongylocentrotus purpuratus (purple sea urchin)
KEGG pathway spu03272
Organism: Strongylocentrotus purpuratus (purple sea urchin) (Eukaryotes > Animals > other Deuterostomes > Echinoderms)
The steps and any description are KEGG's general ones. This genome's genes are matched to them by orthology.
Class: Genetic Information Processing > Information processing in viruses

[Genes]
  hspg2 (589644): basement membrane-specific heparan sulfate proteoglycan core protein isoform X1 [K06255]
  586488: receptor tyrosine-protein kinase erbB-4 isoform X1 [K04361; EC 2.7.10.1]
  100888033: scavenger receptor class B member 1 isoform X1 [K13885]
  100893900: scavenger receptor class B member 1 [K13885]
  105444870: scavenger receptor class B member 1-like [K13885]
  590332: scavenger receptor class B member 1 [K13885]
  584467: lysosome-associated membrane glycoprotein 1 [K06528]
  579715: programmed cell death 6-interacting protein isoform X2 [K12200]
  584543: programmed cell death 6-interacting protein isoform X1 [K12200]
  ist1 (581346): IST1 homolog isoform X1 [K19476]
  575087: charged multivesicular body protein 1a-like [K12197]
  590105: charged multivesicular body protein 1b-1 [K12197]
  756902: charged multivesicular body protein 1b-1-like [K12197]
  594147: charged multivesicular body protein 4b [K12194]
  115923977: charged multivesicular body protein 7-like isoform X1 [K15053]
  756585: charged multivesicular body protein 7 isoform X1 [K15053]
  115920163: vacuolar protein sorting-associated protein 4B-like isoform X1 [K12196]
  579676: suppressor protein of bem1/bed5 double mutants [K12196]
  579763: vacuolar protein sorting-associated protein 4B isoform X1 [K12196]
  100891785: CD63 antigen [K06497]
  115919013: CD63 antigen-like [K06497]
  115928896: CD63 antigen-like [K06497]
  593793: CD63 antigen isoform X1 [K06497]
  752491: CD63 antigen isoform X1 [K06497]
  105439760: tumor susceptibility gene 101 protein-like [K12183]
  763823: tumor susceptibility gene 101 protein [K12183]
